EMBL GEMs Paenibacillus curdlanolyticus YK9: Glycolysis / Gluconeogenesis
Organism: Paenibacillus curdlanolyticus YK9
20 reactions and 31 genes.
The model file names no subsystems; reactions are grouped by the subsystem or pathway that their identifiers have in BiGG, VMH, KEGG or MetaCyc, so a group may be only a fragment of its pathway.

1. Alcohol dehydrogenase (ethanol, NADP) (ALCD2y), EC 1.1.1.1, 1.1.1.184, 1.1.1.2
   Ethanol + NADP+ <-> Acetaldehyde + H+ + NADPH  (cytosol)
   Genes: WP_006036881.1

2. Enolase (ENO), EC 4.2.1.11
   D-Glycerate 2-phosphate <-> H2O + Phosphoenolpyruvate  (cytosol)
   Genes: WP_006039583.1

3. Pyruvate kinase (PYK), EC 2.7.1.40
   ADP + H+ + Phosphoenolpyruvate -> ATP + Pyruvate  (cytosol)
   Genes: WP_006037795.1 or WP_006039189.1 or WP_006039742.1

4. L-lactate dehydrogenase (LDH_L), EC 1.1.1.27
   L-Lactate + NAD+ <-> H+ + NADH + Pyruvate  (cytosol)
   Genes: WP_006040774.1

5. Pyruvate dehydrogenase (PDH), EC 2.3.1.12
   CoA + NAD+ + Pyruvate -> Acetyl-CoA + CO2 + NADH  (cytosol)
   Genes: (WP_006036802.1 and WP_006036803.1 and WP_006036804.1) or (WP_006036801.1 and WP_006036802.1 and WP_006036803.1 and WP_006036804.1)

6. Phosphoenolpyruvate synthase (PPS), EC 2.7.9.2
   ATP + H2O + Pyruvate -> AMP + 2 H+ + Phosphoenolpyruvate + Phosphate  (cytosol)
   Genes: WP_006036982.1

7. Glycine-cleavage complex (GCCc), EC 1.8.1.4
   NAD+ + Dihydrolipolprotein -> H+ + NADH + Lipoylprotein  (cytosol)
   Genes: WP_006036804.1

8. Hexokinase (D-glucose:ATP) (HEX1), EC 2.7.1.2
   ATP + D-Glucose -> ADP + D-Glucose 6-phosphate + H+  (cytosol)
   Genes: WP_006037629.1 or WP_006039599.1

9. Glucose-6-phosphate isomerase (PGI), EC 5.3.1.9
   D-Glucose 6-phosphate <-> D-Fructose 6-phosphate  (cytosol)
   Genes: WP_006037354.1

10. Phosphofructokinase (PFK), EC 2.7.1.11
   ATP + D-Fructose 6-phosphate -> ADP + D-Fructose 1,6-bisphosphate + H+  (cytosol)
   Genes: WP_006036180.1

11. Fructose-bisphosphate aldolase (FBA), EC 4.1.2.13
   D-Fructose 1,6-bisphosphate <-> Dihydroxyacetone phosphate + Glyceraldehyde 3-phosphate  (cytosol)
   Genes: WP_006040550.1

12. Triose-phosphate isomerase (TPI), EC 5.3.1.1
   Dihydroxyacetone phosphate <-> Glyceraldehyde 3-phosphate  (cytosol)
   Genes: WP_006039585.1

13. Glyceraldehyde-3-phosphate dehydrogenase (GAPD), EC 1.2.1.59
   Glyceraldehyde 3-phosphate + NAD+ + Phosphate <-> 3-Phospho-D-glyceroyl phosphate + H+ + NADH  (cytosol)
   Genes: WP_006039588.1

14. Fructose-bisphosphatase (FBP), EC 3.1.3.11
   D-Fructose 1,6-bisphosphate + H2O -> D-Fructose 6-phosphate + Phosphate  (cytosol)
   Genes: WP_006037379.1

15. Phosphoglycerate mutase (PGM), EC 5.4.2.12
   D-Glycerate 2-phosphate <-> 3-Phospho-D-glycerate  (cytosol)
   Genes: WP_006036192.1 or WP_006037863.1 or WP_006039021.1

16. 1,4-alpha-glucan branching enzyme (glycogen -> bglycogen) (GLBRAN2), EC 2.4.1.18
   Glycogen -> Branching glycogen  (cytosol)
   Genes: WP_006039415.1

17. Glycogen debranching enzyme (bglycogen -> glycogen) (GLDBRAN2), EC 2.4.1.18
   Branching glycogen -> Glycogen  (cytosol)

18. Glycogen phosphorylase (GLCP)
   Glycogen + Phosphate -> D-Glucose 1-phosphate  (cytosol)
   Genes: WP_006039415.1 or WP_006039952.1

19. Glucose-1-phosphate adenylyltransferase (GLGC), EC 2.7.7.27
   ATP + D-Glucose 1-phosphate + H+ -> ADPglucose + Diphosphate  (cytosol)
   Genes: WP_006039413.1 or WP_006039414.1 or WP_006040141.1

20. Glycogen synthase (ADPGlc) (GLCS1), EC 2.4.1.21
   ADPglucose -> ADP + Glycogen + H+  (cytosol)
   Genes: WP_006036728.1 or WP_006039167.1 or WP_006039229.1 or WP_006039412.1

Genes: WP_006036881.1, WP_006039583.1, WP_006040550.1, WP_006037379.1, WP_006039588.1, WP_006036804.1, WP_006039415.1, WP_006039952.1, WP_006036728.1, WP_006039167.1, WP_006039229.1, WP_006039412.1, WP_006039413.1, WP_006039414.1, WP_006040141.1, WP_006037629.1, WP_006039599.1, WP_006040774.1, WP_006036802.1, WP_006036803.1, WP_006036801.1, WP_006036180.1, WP_006037354.1, WP_006036192.1, WP_006037863.1, WP_006039021.1, WP_006036982.1, WP_006037795.1, WP_006039189.1, WP_006039742.1, WP_006039585.1